Organism: Rattus norvegicus (translated from human by orthology)

Regulation collected from pathway and interaction resources:
Foxp3 regulates transcription of [this gene product] [HTRIdb; PMID 20554955]
Binding partners, no direction known: A0A0G2K736 [DIP, HINT, IntAct; PMID 26751641]; A0A8I5ZSN8 [HPRD, SPIKE; PMID 12890497, 16713569]; A6KLN8 [BioGRID, HINT; PMID 16372014]; Ncor1 [HPRD, Lit-BM-17, SPIKE; PMID 12890497, 16713569]; Q6LED0 [BioGRID, HINT; PMID 16372014]; Ssrp1 [BioGRID, HPRD; PMID 10199952]

Target: A6KB55
Identifier: A6KB55